Pathway: Efferocytosis - Fomitiporia mediterranea
KEGG pathway fme04148
Organism: Fomitiporia mediterranea (Eukaryotes > Fungi > Basidiomycetes > Agaricomycetes)
Projected from a reference pathway through KEGG orthologs, so not all of it need apply to this organism.
Class: Cellular Processes > Transport and catabolism

[Interactions and regulation (reference wiring, genes placed by orthology)]
* FOMMEDRAFT_101815 [DRS2] changes state to Phosphatidylserine.
* FOMMEDRAFT_143148 [RAB5B] binds FOMMEDRAFT_162532 [VPS3] group (FOMMEDRAFT_162532 [VPS3], FOMMEDRAFT_85939 [VPS8], FOMMEDRAFT_20927 [VPS11], FOMMEDRAFT_94513 [VPS16], FOMMEDRAFT_133407 [VPS18], FOMMEDRAFT_167077 [VPS33A]).
* FOMMEDRAFT_17347 [DUSP2S] inhibits FOMMEDRAFT_155293 [ERK]/FOMMEDRAFT_23812 [ERK]/FOMMEDRAFT_23813 [ERK].
* FOMMEDRAFT_155293 [ERK]/FOMMEDRAFT_23812 [ERK]/FOMMEDRAFT_23813 [ERK] indirectly induces expression of FOMMEDRAFT_145318 [ATP2A].
* FOMMEDRAFT_137083 [PQLC2]/FOMMEDRAFT_141501 [PQLC2] changes state to L-Arginine.
* FOMMEDRAFT_20927 [VPS11] group (FOMMEDRAFT_20927 [VPS11], FOMMEDRAFT_94513 [VPS16], FOMMEDRAFT_133407 [VPS18], FOMMEDRAFT_167077 [VPS33A], FOMMEDRAFT_117970 [VPS39], FOMMEDRAFT_22080 [VPS41]) binds FOMMEDRAFT_122462 [RAB7A]/FOMMEDRAFT_19344 [RAB7A].

[Genes]
* FOMMEDRAFT_168804: hypothetical protein [K04718; EC 2.7.1.91]
* FOMMEDRAFT_155293: CMGC/MAPK protein kinase [K04371; EC 2.7.11.24]
* FOMMEDRAFT_23812: Pkinase-domain-containing protein [K04371; EC 2.7.11.24]
* FOMMEDRAFT_23813: mitogen-activated protein kinase [K04371; EC 2.7.11.24]
* FOMMEDRAFT_145318: Ca-transporting ATPase [K05853; EC 7.2.2.10]
* FOMMEDRAFT_96137: mitogen-activated protein kinase [K04441; EC 2.7.11.24]
* FOMMEDRAFT_17347: hypothetical protein [K04459; EC 3.1.3.16, 3.1.3.48]
* FOMMEDRAFT_101815: calcium transporting ATPase [K14802; EC 7.6.2.1]
* FOMMEDRAFT_143148: ras-domain-containing protein [K07888, K07889]
* FOMMEDRAFT_162532: hypothetical protein [K20177]
* FOMMEDRAFT_85939: lateendosome to vacuole transport-family protein [K20178]
* FOMMEDRAFT_20927: hypothetical protein [K20179]
* FOMMEDRAFT_94513: vacuolar protein sorting-associated protein 16 [K20180]
* FOMMEDRAFT_133407: DigA protein [K20181]
* FOMMEDRAFT_167077: Sec1-like protein [K20182]
* FOMMEDRAFT_117970: hypothetical protein [K20183]
* FOMMEDRAFT_22080: vacuolar assembling protein VPS41 [K20184]
* FOMMEDRAFT_122462: ras-domain-containing protein [K07897; EC 3.6.5.2]
* FOMMEDRAFT_19344: hypothetical protein [K07897; EC 3.6.5.2]
* FOMMEDRAFT_137083: PQ-loop-domain-containing protein [K23678]
* FOMMEDRAFT_141501: hypothetical protein [K23678]
* FOMMEDRAFT_157432: Ureohydrolase [K01476; EC 3.5.3.1]
* FOMMEDRAFT_77120: ornithine decarboxylase [K01581; EC 4.1.1.17]
* FOMMEDRAFT_19639: ubiquinol-cytochrome c reductase iron-sulfur subunit [K00411; EC 7.1.1.8]
* FOMMEDRAFT_101450: alpha/beta-hydrolase [K01052; EC 3.1.1.13]
* FOMMEDRAFT_110159: alpha/beta-hydrolase [K01052; EC 3.1.1.13]
